A KEGG organism pathway
Organism: Fulvivirga maritima (Prokaryotes > Bacteria > Bacteroidota > Fulvivirga)
Genes are placed on KEGG's reference pathway by orthology. The organism may not use every step.

## Reactions
D-Glucose 1-phosphate => dTDP-glucose. dTTP + D-Glucose 1-phosphate <=> Diphosphate + dTDP-glucose (R02328, EC 2.7.7.24). Catalysed by glucose-1-phosphate thymidylyltransferase: LVD15_04750, rfbA (LVD15_05900).
dTDP-glucose => dTDP-4-oxo-6-deoxy-D-glucose. dTDP-glucose <=> dTDP-4-oxo-6-deoxy-D-glucose + H2O (R06513, EC 4.2.1.46). Catalysed by dTDP-glucose 4,6-dehydratase: rfbB (LVD15_05895), LVD15_06810.

## Compounds on the reference map, across all species
D-Glucose 1-phosphate; dTDP-glucose; dTDP-4-amino-4,6-dideoxy-D-glucose; Acarbose; dTDP-4-oxo-6-deoxy-D-glucose; Validamycin A; 2-epi-5-epi-Valiolone; 2-epi-5-epi-Valiolone 7-phosphate; 5-epi-Valiolone 7-phosphate; 5-epi-Valiolone; 2-Keto-5-epi-valiolone; Valienone; Valienone 7-phosphate; Salbostatin; Cetoniacytone A; Validoxylamine A; alpha-D-Sedoheptulopyranose 7-phosphate; Acarbose 7IV-phosphate; 5-epi-Valiolol 7-phosphate; 1-epi-Valienol 7-phosphate; 1,7-Diphospho-1-epi-valienol; NDP-1-epi-valienol 7-phosphate; dTDP-acarviose-7-phosphate; 1-epi-Valienol 1-phosphate; NDP-1-epi-valienol; Salbostatin 6'-phosphate; Validamine 7-phosphate; Validone 7-phosphate; Validoxylamine A 7'-phosphate; 2-Amino-5-epi-valiolone; 2-Aminovalienone; Cetoniacytone B; Validamycin B; Valienol 1-phosphate; GDP-valienol; Valienol 7-phosphate

This pathway is Acarbose and validamycin biosynthesis - Fulvivirga maritima.
KEGG pathway fmm00525
Class: Metabolism > Biosynthesis of other secondary metabolites

## Related pathways
Pentose phosphate pathway; Amino sugar and nucleotide sugar metabolism
